One subsystem of EMBL GEMs Bradyrhizobium icense LMTR 13, a genome-scale metabolic model of Bradyrhizobium icense LMTR 13: 7 reactions and 8 genes.
The model file names no subsystems; reactions are grouped by the subsystem or pathway that their identifiers have in BiGG, VMH, KEGG or MetaCyc, so a group may be only a fragment of its pathway.

reaction | equation | compartment | EC | gene rule | PMID
Isocitrate lyase | Isocitrate => Glyoxylate + Succinate | cytosol | 4.1.3.1 | WP_065727277.1 | -
Malate synthase | Acetyl-CoA + Glyoxylate + H2O => CoA + H+ + L-Malate | cytosol | 2.3.3.9 | WP_065726702.1 | -
Malic enzyme (NADP) | L-Malate + NADP+ => CO2 + NADPH + Pyruvate | cytosol | 1.1.1.40 | WP_065728374.1 | -
Inorganic diphosphatase | H2O + Diphosphate => H+ + 2 Phosphate | cytosol | 3.6.1.1 | WP_065729234.1 or WP_065729851.1 or WP_065732234.1 | -
Inorganic triphosphatase | H2O + Inorganic triphosphate => H+ + Phosphate + Diphosphate | cytosol | 3.6.1.25 | WP_065729234.1 or WP_065729851.1 | -
Phosphoenolpyruvate carboxylase | CO2 + H2O + Phosphoenolpyruvate => H+ + Oxaloacetate + Phosphate | cytosol | 4.1.1.31 | WP_065730678.1 | -
Phosphoenolpyruvate carboxykinase | ATP + Oxaloacetate => ADP + CO2 + Phosphoenolpyruvate | cytosol | 4.1.1.49 | WP_065726513.1 | -

Subsystem: Anaplerotic Reactions